# sphingosine 1-phosphate signaling pathway

Organism: Pan paniscus
Source: Rat Genome Database Pathway Ontology annotations
Evidence codes: ISO sequence orthology

Sphingosine 1-phosphate (S1P), a sphingolipid metabolite, can signal intracellularly as a second messenger or extracellularly as a ligand for five G-protein-coupled receptors. The S1P pathway plays important roles in processes such as cell migration, proliferation and survival. The five receptors engage similar G-proteins but their expression varies.

Genes annotated directly: ISO from PID (49):
ABCC1, AKT1, AKT3, CDC42, CDH5, CXCR4, ELK1, FLT1, FOS, GNA11, GNA12, GNA13, GNA14, GNA15, GNAI1, GNAI2, GNAI3, GNAO1, GNAZ, IRS1, ITGAV, ITGB3, JAK2, JUN, KDR,
LOC100986730, MAPK1, MAPK14, MAPK3, MAPK8, PAK1, PDGFB, PDGFRB, PLCB2, PLCG1, PTGS2, RAC1, RHOA, S1PR1, S1PR2, S1PR3, S1PR4, S1PR5, SGPL1, SGPP1, SPHK1, SPHK2, SRC, VEGFA

Identifier: PW:0000960
Parent terms: is a signaling pathway involving second messengers; is a lipid signaling pathway
